A KEGG organism pathway
Organism: Mycolicibacterium wolinskyi str. Jessa 2025
Genes are placed on KEGG's reference pathway by orthology. The organism may not use every step.
Only part of this genome's gene assignments is listed here.

[Reactions]
- Phylloquinone => Phylloquinol. Phylloquinone + NADH + H+ <=> Phylloquinol + NAD+ (R03816, EC 1.6.5.2). Catalysed by NAD(P)H dehydrogenase (quinone): wrbA (ACOI2T_23940).
- Menaquinone => Menaquinol. Menaquinone + H+ + NADH <=> Menaquinol + NAD+ (R02964, EC 1.6.5.2). Catalysed by NAD(P)H dehydrogenase (quinone): wrbA.

Name of this pathway: Ubiquinone and other terpenoid-quinone biosynthesis - Mycolicibacterium wolinskyi str. Jessa 2025
KEGG pathway mwj00130
Class: Metabolism > Metabolism of cofactors and vitamins
